fructose 2,6-bisphosphate biosynthesis

Organism: Solanum tuberosum
Source: PotatoCyc table of 20230103 (computationally predicted pathway/genome database)

Reaction steps:
1. H2O + β-D-fructose 2,6-bisphosphate => phosphate + β-D-fructofuranose 6-phosphate (EC 3.1.3.46; 3.1.3.46-RXN)
   enzyme: fructose-2,6-bisphosphatase, encoded by Soltu.DM.06G032440, Soltu.DM.08G028140
   follows step 2
2. β-D-fructofuranose 6-phosphate + ATP => H+ + β-D-fructose 2,6-bisphosphate + ADP (EC 2.7.1.105; 6-PHOSPHOFRUCTO-2-KINASE-RXN)
   enzyme: fructose-6P, 2 kinase, encoded by Soltu.DM.06G032440, Soltu.DM.08G028140

Genes (2): Soltu.DM.06G032440, Soltu.DM.08G028140

Identifier: PWY66-423
Pathway class: Metabolic Regulator Biosynthesis
Evidence in the reference record: computational

Summary (from the reference record of this pathway):
General Background Fructose-2,6-bisphosphate is a potent allosteric regulator with dual simultaneous functions. It is an activator of phosphofructokinase and an inhibitor of fructose-1,6-bisphosphatase, the key rate-limiting enzymes of glycolysis and gluconeogenesis, respectively [PMID 1657152, 8393580, 7574501]. In plants β-D-fructose 2,6-bisphosphate is a key regulator of primary carbohydrate metabolism in photosynthetic tissues [PMID 10899575]. An increased concentration of intracellular β-D-fructose 2,6-bisphosphate increases glycolytic flux, while at low concentrations of the metabolite, there is a net increase in gluconeogenic flux [PMID 12379646]. The metabolic role of β-D-fructose 2,6-bisphosphate has great potential for therapeutic intervention in type II diabetes [PMID 11165514]. About this Pathway Mammals and plants have bifunctional 6-phosphofructo-2-kinase/fructose-2,6-bisphosphatases (PFK/FBPases) that catalyze both the synthesis and degradation of β-D-fructose 2,6-bisphosphate due to two independent catalytic domains in a single polypeptide chain. The kinase domain is localized within the amino-terminal part of the enzyme, and the bisphosphatase domain is in the carboxy-terminal region [PMID 16839880].TIGAR, a novel p53-inducible protein, only catalyzes the dephosphorylation of β-D-fructose 2,6-bisphosphate. In fungi two different enzymes catalyze the two functions. It has been suggested that the primary role of the enzyme is protection against oxidative stress [PMID 16839880]. It increases flux through gluconeogenesis, which increases the isomerization of β-D-fructofuranose 6-phosphate to D-glucopyranose 6-phosphate. The latter metabolite is diverted into the pentose phosphate pathway resulting in the generation of NADPH required for glutathione-peroxide redox reactions and glutathione-glutaredoxin redox reactions and production of glutathione, an important anti-oxidant.
